# Oxidative phosphorylation - Pseudoduganella plicata
KEGG pathway mpli00190
Organism: Pseudoduganella plicata (Prokaryotes > Bacteria > Betaproteobacteria > Pseudoduganella)
Projected from a reference pathway through KEGG orthologs, so not all of it need apply to this organism.
Class: Metabolism > Energy metabolism

Reactions:
  Succinate + Quinone => Fumarate + Hydroquinone. Quinone + Succinate <=> Hydroquinone + Fumarate (R02164, EC 1.3.5.1). Catalysed by succinate dehydrogenase flavoprotein subunit: E1742_08410; succinate dehydrogenase iron-sulfur subunit: E1742_08405; succinate dehydrogenase cytochrome b subunit: sdhC (E1742_08420); succinate dehydrogenase membrane anchor subunit: sdhD (E1742_08415).
  Ubiquinone + NADH + H+ => Ubiquinol + NAD+. Ubiquinone + NADH + H+ + 4 H+ <=> Ubiquinol + NAD+ + 4 H+ (R11945, EC 7.1.1.2). Catalysed by NADH-quinone oxidoreductase subunit A: E1742_07650; NADH-quinone oxidoreductase subunit C: E1742_07640; NADH-quinone oxidoreductase subunit D: E1742_07635; NADH-quinone oxidoreductase subunit E: nuoE (E1742_07630); NADH-quinone oxidoreductase subunit F: nuoF (E1742_07625); NADH-quinone oxidoreductase subunit G: E1742_07620; NADH-quinone oxidoreductase subunit H: nuoH (E1742_07615); NADH-quinone oxidoreductase subunit I: nuoI (E1742_07610); NADH-quinone oxidoreductase subunit J: E1742_07605; NADH-quinone oxidoreductase subunit K: nuoK (E1742_07600); NADH-quinone oxidoreductase subunit L: nuoL (E1742_07595); NADH-quinone oxidoreductase subunit M: E1742_07590; NADH-quinone oxidoreductase subunit N: nuoN (E1742_07585).

Other genes on the map:
  E1742_00395: NAD(P)/FAD-dependent oxidoreductase [K03885; EC 1.6.5.9]
  petA (E1742_17750): ubiquinol-cytochrome c reductase iron-sulfur subunit [K00411; EC 7.1.1.8]
  E1742_17755: cytochrome bc complex cytochrome b subunit [K00412]
  E1742_17760: cytochrome c1 [K00413]
  E1742_20745: protoheme IX farnesyltransferase [K02257; EC 2.5.1.141]
  cyoD (E1742_03570): cytochrome o ubiquinol oxidase subunit IV [K02300]
  E1742_20720: cytochrome c oxidase subunit 3 [K02276; EC 7.1.1.9]
  ctaD (E1742_20705): cytochrome c oxidase subunit I [K02274; EC 7.1.1.9]
  coxB (E1742_20700): cytochrome c oxidase subunit II [K02275; EC 7.1.1.9]
  E1742_20710: cytochrome c oxidase assembly protein [K02258]
  E1742_20740: heme A synthase [K02259; EC 1.17.99.9]
  ccoN (E1742_16375): cytochrome-c oxidase, cbb3-type subunit I [K00404; EC 7.1.1.9]
  ccoO (E1742_16370): cytochrome-c oxidase, cbb3-type subunit II [K00405]
  E1742_16365: cbb3-type cytochrome c oxidase subunit 3 [K00407]
  ccoP (E1742_16360): cytochrome-c oxidase, cbb3-type subunit III [K00406]
  cyoC (E1742_03575): cytochrome o ubiquinol oxidase subunit III [K02299]
  cyoB (E1742_03580): cytochrome o ubiquinol oxidase subunit I [K02298; EC 7.1.1.3]
  cyoA (E1742_03585): ubiquinol oxidase subunit II [K02297; EC 7.1.1.3]
  E1742_25180: cytochrome ubiquinol oxidase subunit I [K00425; EC 7.1.1.7]
  cydB (E1742_25185): cytochrome d ubiquinol oxidase subunit II [K00426; EC 7.1.1.7]
  E1742_01710: cytochrome c family protein [K08738]
  E1742_05195: histidine kinase [K08738]
  E1742_10650: c-type cytochrome [K08738]
  E1742_12810: cache type 2 domain-containing protein [K08738]
  E1742_21375: c-type cytochrome [K08738]
  E1742_15840: F0F1 ATP synthase subunit alpha [K02111; EC 7.1.2.2, 7.2.2.1]
  atpD (E1742_15830): F0F1 ATP synthase subunit beta [K02112; EC 7.1.2.2, 7.2.2.1]
  atpG (E1742_15835): F0F1 ATP synthase subunit gamma [K02115]
  E1742_15845: F0F1 ATP synthase subunit delta [K02113]
  E1742_15825: F0F1 ATP synthase subunit epsilon [K02114]
  atpB (E1742_15860): F0F1 ATP synthase subunit A [K02108]
  E1742_15850: F0F1 ATP synthase subunit B [K02109]
  atpE (E1742_15855): F0F1 ATP synthase subunit C [K02110]
  E1742_25040: inorganic diphosphatase [K01507; EC 3.6.1.1]
  ppk1 (E1742_25610): polyphosphate kinase 1 [K00937; EC 2.7.4.1]

Modules complete in this genome:
  Cytochrome c oxidase, cbb3-type (M00156)
  Succinate dehydrogenase, prokaryotes (M00149)
  Cytochrome bc1 complex respiratory unit (M00151)
  Cytochrome c oxidase, prokaryotes (M00155)
  Cytochrome o ubiquinol oxidase (M00417)
  F-type ATPase, prokaryotes and chloroplasts (M00157)
